Organism: Lichenibacterium minor. Proteins placed by automatic annotation (unreviewed entries).

Sub-pathway: protoheme from protoporphyrin-IX
Step 1 of 1: protoporphyrin ferrochelatase (EC 4.98.1.1); coproporphyrin ferrochelatase (EC 4.99.1.9). Genes: hemH (D3273_04755, A0A4Q2U9G8)
  heme b + 2 H(+) = protoporphyrin IX + Fe(2+) [RHEA:22584]
  Fe-coproporphyrin III + 2 H(+) = coproporphyrin III + Fe(2+) [RHEA:49572]

Pathway: protoheme biosynthesis (porphyrin-containing compound metabolism) in Lichenibacterium minor.
